Organism: Treponema primitia ZAS-2. Proteins placed by automatic annotation (unreviewed entries).

Sub-pathway: S-methyl-5-thio-alpha-D-ribose 1-phosphate from S-methyl-5'-thioadenosine (hydrolase route)
Step 1 of 2: adenosylhomocysteine nucleosidase (EC 3.2.2.9); methylthioadenosine nucleosidase (EC 3.2.2.16). Genes: mtnN (TREPR_3166, F5YLR4)
  S-methyl-5'-thioadenosine + H2O = 5-(methylsulfanyl)-D-ribose + adenine [RHEA:13617]
  S-adenosyl-L-homocysteine + H2O = S-(5-deoxy-D-ribos-5-yl)-L-homocysteine + adenine [RHEA:17805]
  5'-deoxyadenosine + H2O = 5-deoxy-D-ribose + adenine [RHEA:29859]

Pathway: L-methionine biosynthesis via salvage pathway (amino-acid biosynthesis) in Treponema primitia ZAS-2.
